DUMP biosynthesis in Parvimonas micra

Class: Pyrimidine metabolism. Proteins placed by automatic annotation (unreviewed entries).

Sub-pathway: dUMP from dCTP (dUTP route)
Step 2 of 2: dUTP diphosphatase (EC 3.6.1.23). Genes: dut (NW74_03930, A0A0B4S1B4)
  dUTP + H2O = dUMP + diphosphate + H(+) [RHEA:10248]
